MapMan bin: Photosynthesis > photophosphorylation
Species: Capsicum annuum
Database: MapMan bin assignment (PLAZA 5.0)
Identifier: 1.1
Parent bin: Photosynthesis
Child terms with annotated genes: Photosynthesis > photophosphorylation > photosystem II (189); Photosynthesis > photophosphorylation > cytochrome b6/f complex (43); Photosynthesis > photophosphorylation > Cytb6/f to PS-I electron carriers (2); Photosynthesis > photophosphorylation > photosystem I (51); Photosynthesis > photophosphorylation > linear electron flow (15); Photosynthesis > photophosphorylation > cyclic electron flow (3); Photosynthesis > photophosphorylation > chlororespiration (63); Photosynthesis > photophosphorylation > ATP synthase complex (39)

Photosynthesis > photophosphorylation > photosystem II (189):
CAN.G536.12, CAN.G379.22, CAN.G1963.9, CAN.G134.169, CAN.G1478.15, CAN.G473.42, CAN.G1437.9, CAN.G456.6, CAN.G63.1, CAN.G212.2, CAN.G1932.3, CAN.G564.16, CAN.G179.55, CAN.G1228.6, CAN.G638.31, CAN.G129.10, CAN.G488.26, CAN.G157.24, CAN.G1076.24, CAN.G1834.14, CAN.G821.8, CAN.G1478.5, CAN.G1185.11, CAN.G413.2, CAN.G511.2,
CAN.G169.14, CAN.G1851.2, CAN.G1330.27, CAN.G1872.7, CAN.G679.9, CAN.G523.87, CAN.G836.17, CAN.G999.48, CAN.G885.5, CAN.G771.15, CAN.G2018.9, CAN.G890.19, CAN.G364.3, CAN.G959.23, CAN.G1478.18, CAN.G430.6, CAN.G1185.2, CAN.G660.9, CAN.G1166.26, CAN.G152.17, CAN.G85.7, CAN.G523.84, CAN.G43.4, CAN.G1513.8, CAN.G584.44,
CAN.G1693.7, CAN.G329.5, CAN.G1557.1, CAN.G257.18, CAN.G1408.2, CAN.G572.7, CAN.G648.1, CAN.G257.21, CAN.G1963.8, CAN.G129.14, CAN.G232.9, CAN.G1739.5, CAN.G386.10, CAN.G739.6, CAN.G1021.11, CAN.G841.3, CAN.G1318.11, CAN.G17659.1, CAN.G481.33, CAN.G29.20, CAN.G68.5, CAN.G1150.7, CAN.G68.13, CAN.G257.13, CAN.G100.45,
CAN.G933.18, CAN.G83.1, CAN.G1041.19, CAN.G1235.18, CAN.G206.34, CAN.G93.5, CAN.G257.16, CAN.G257.12, CAN.G3.23, CAN.G1513.9, CAN.G257.14, CAN.G134.174, CAN.G424.102, CAN.G68.4, CAN.G612.7, CAN.G1739.6, CAN.G659.15, CAN.G809.79, CAN.G236.14, CAN.G995.2, CAN.G126.33, CAN.G854.10, CAN.G2920.1, CAN.G210.11, CAN.G43.5,
CAN.G1408.3, CAN.G201.1, CAN.G131.6, CAN.G8358.1, CAN.G1513.10, CAN.G294.20, CAN.G882.3, CAN.G201.3, CAN.G824.14, CAN.G495.8, CAN.G1134.18, CAN.G276.1, CAN.G1478.16, CAN.G2018.10, CAN.G292.14, CAN.G311.108, CAN.G78.155, CAN.G339.34, CAN.G612.9, CAN.G257.19, CAN.G877.7, CAN.G1231.12, CAN.G1177.3, CAN.G886.6, CAN.G162.65,
CAN.G315.6, CAN.G1320.4, CAN.G1360.9, CAN.G162.27, CAN.G29.18, CAN.G741.21, CAN.G204.4, CAN.G485.2, CAN.G219.15, CAN.G210.10, CAN.G845.20, CAN.G1738.11, CAN.G5063.1, CAN.G1040.10, CAN.G612.8, CAN.G1263.26, CAN.G1655.1, CAN.G1595.6, CAN.G26.8, CAN.G1963.10, CAN.G638.32, CAN.G1595.10, CAN.G219.13, CAN.G1228.16, CAN.G311.15,
CAN.G511.3, CAN.G597.2, CAN.G1110.55, CAN.G551.82, CAN.G148.15, CAN.G219.32, CAN.G1152.7, CAN.G89.4, CAN.G154.14, CAN.G108.7, CAN.G1712.2, CAN.G162.106, CAN.G1041.38, CAN.G257.15, CAN.G167.2, CAN.G232.11, CAN.G1159.13, CAN.G1148.12, CAN.G187.13, CAN.G741.20, CAN.G29.17, CAN.G257.17, CAN.G679.8, CAN.G108.55, CAN.G1388.9,
CAN.G131.5, CAN.G1018.4, CAN.G1738.5, CAN.G1678.4, CAN.G1615.1, CAN.G508.2, CAN.G1859.2, CAN.G364.4, CAN.G634.5, CAN.G947.40, CAN.G1183.1, CAN.G943.25, CAN.G750.1, CAN.G1648.12

Photosynthesis > photophosphorylation > cytochrome b6/f complex (43):
CAN.G1.51 CAN.G1045.13 CAN.G1045.14 CAN.G1108.4 CAN.G1183.2 CAN.G1209.43 CAN.G127.15 CAN.G129.11 CAN.G129.15 CAN.G134.1 CAN.G134.8 CAN.G1431.1 CAN.G1478.2 CAN.G1478.6 CAN.G1526.4 CAN.G157.8 CAN.G159.4 CAN.G1595.5 CAN.G162.104 CAN.G1851.1 CAN.G25.5 CAN.G278.5 CAN.G307.12 CAN.G322.106 CAN.G322.45
CAN.G322.84 CAN.G327.17 CAN.G3365.1 CAN.G337.59 CAN.G377.17 CAN.G413.9 CAN.G424.20 CAN.G451.3 CAN.G548.2 CAN.G71.11 CAN.G735.2 CAN.G735.3 CAN.G8.23 CAN.G820.2 CAN.G854.12 CAN.G89.3 CAN.G939.6 CAN.G980.4

Photosynthesis > photophosphorylation > Cytb6/f to PS-I electron carriers (2):
CAN.G149.55, CAN.G311.79

Photosynthesis > photophosphorylation > photosystem I (51):
CAN.G587.6, CAN.G965.7, CAN.G904.8, CAN.G278.4, CAN.G61.29, CAN.G837.30, CAN.G338.31, CAN.G919.41, CAN.G1738.1, CAN.G452.6, CAN.G679.5, CAN.G1526.8, CAN.G1526.3, CAN.G504.78, CAN.G1152.5, CAN.G8.22, CAN.G35999.1, CAN.G16.3, CAN.G675.17, CAN.G584.13, CAN.G500.82, CAN.G1739.9, CAN.G694.80, CAN.G2018.8, CAN.G311.8,
CAN.G3365.2, CAN.G771.48, CAN.G1321.10, CAN.G874.38, CAN.G694.82, CAN.G438.27, CAN.G623.73, CAN.G873.3, CAN.G685.18, CAN.G679.6, CAN.G88.3, CAN.G3.24, CAN.G140.24, CAN.G473.120, CAN.G492.5, CAN.G792.16, CAN.G1183.8, CAN.G1710.9, CAN.G212.8, CAN.G142.9, CAN.G1569.13, CAN.G1595.9, CAN.G675.15, CAN.G1882.1, CAN.G89.2,
CAN.G874.39

Photosynthesis > photophosphorylation > linear electron flow (15):
- CAN.G645.15
- CAN.G986.28
- CAN.G1.48
- CAN.G186.56
- CAN.G798.29
- CAN.G919.31
- CAN.G798.26
- CAN.G818.1
- CAN.G1358.10
- CAN.G1965.1
- CAN.G1324.7
- CAN.G798.27
- CAN.G1659.5
- CAN.G1550.2
- CAN.G1274.11

Photosynthesis > photophosphorylation > cyclic electron flow (3):
CAN.G1394.10 CAN.G981.62 CAN.G220.85

Photosynthesis > photophosphorylation > chlororespiration (63):
- CAN.G104.6
- CAN.G1045.10
- CAN.G1045.11
- CAN.G1045.16
- CAN.G1110.14
- CAN.G1183.6
- CAN.G1186.9
- CAN.G1228.14
- CAN.G1279.2
- CAN.G129.7
- CAN.G1298.18
- CAN.G1298.19
- CAN.G134.7
- CAN.G1351.3
- CAN.G1431.3
- CAN.G149.30
- CAN.G149.7
- CAN.G1526.1
- CAN.G1526.2
- CAN.G1526.5
- CAN.G1526.6
- CAN.G1526.7
- CAN.G1596.1
- CAN.G170.11
- CAN.G1740.4
- CAN.G1804.8
- CAN.G184.12
- CAN.G2109.2
- CAN.G219.25
- CAN.G219.26
- CAN.G226.32
- CAN.G246.5
- CAN.G256.22
- CAN.G262.7
- CAN.G270.13
- CAN.G278.1
- CAN.G278.2
- CAN.G278.3
- CAN.G3.14
- CAN.G309.20
- CAN.G317.14
- CAN.G317.15
- CAN.G397.97
- CAN.G398.21
- CAN.G405.7
- CAN.G407.66
- CAN.G413.10
- CAN.G413.7
- CAN.G438.7
- CAN.G439.27
- CAN.G479.23
- CAN.G548.3
- CAN.G582.8
- CAN.G727.3
- CAN.G728.2
- CAN.G749.40
- CAN.G835.10
- CAN.G846.12
- CAN.G91.9
- CAN.G939.4
- CAN.G939.5
- CAN.G965.5
- CAN.G965.6

Photosynthesis > photophosphorylation > ATP synthase complex (39):
- CAN.G206.184
- CAN.G1167.13
- CAN.G386.8
- CAN.G877.4
- CAN.G219.27
- CAN.G579.7
- CAN.G1478.11
- CAN.G170.12
- CAN.G1230.3
- CAN.G1370.2
- CAN.G993.7
- CAN.G63.18
- CAN.G1185.6
- CAN.G8.20
- CAN.G1183.5
- CAN.G12.5
- CAN.G63.17
- CAN.G517.19
- CAN.G129.8
- CAN.G201.5
- CAN.G569.8
- CAN.G877.3
- CAN.G1001.35
- CAN.G939.11
- CAN.G386.26
- CAN.G1897.2
- CAN.G47.5
- CAN.G878.5
- CAN.G229.14
- CAN.G1185.18
- CAN.G648.6
- CAN.G1648.11
- CAN.G612.5
- CAN.G1049.6
- CAN.G612.4
- CAN.G1167.14
- CAN.G1648.12
- CAN.G316.10
- CAN.G1693.4
